Nucleotide Salvage Pathway in Paenibacillus wynnii DSM 18334
Subsystem of EMBL GEMs Paenibacillus wynnii DSM 18334, a genome-scale metabolic model of Paenibacillus wynnii DSM 18334. It holds 91 reactions and 59 genes.
The model file names no subsystems; reactions are grouped by the subsystem or pathway that their identifiers have in BiGG, VMH, KEGG or MetaCyc, so a group may be only a fragment of its pathway.

- AMP + ATP ⇌ 2 ADP in the cytosol. Adenylate kinase (EC 2.7.4.3), encoded by WP_036652987.1.
- ATP → CAMP + Diphosphate in the cytosol. Adenylate cyclase (EC 4.6.1.1), no gene assigned.
- CAMP + H2O → AMP + H+ in the cytosol. 3',5'-cyclic-nucleotide phosphodiesterase (EC 3.1.4.53), encoded by WP_036650784.1.
- ATP + H+ + H2O → ITP + Ammonium in the cytosol. ATP amine hydrolysis (spontaneous) (EC 3.5.4.18), spontaneous (no gene).
- H2O + ITP → H+ + IDP + Phosphate in the cytosol. Nucleoside-triphosphatase (ITP) (EC 3.6.1.5), encoded by WP_036654879.1 or WP_084146866.1.
- H2O + ITP → H+ + IMP + Diphosphate in the cytosol. Nucleoside triphosphate pyrophosphorylase (itp) (EC 3.6.1.8), encoded by WP_036651587.1 or WP_036658456.1.
- ATP + CMP ⇌ ADP + CDP in the cytosol. Cytidylate kinase (CMP) (EC 2.7.4.25), encoded by WP_036657227.1.
- ATP + CDP ⇌ ADP + CTP in the cytosol. Nucleoside-diphosphate kinase (ATP:CDP) (EC 2.7.4.6), encoded by WP_036654454.1 or WP_036657177.1.
- CTP + H2O → CDP + H+ + Phosphate in the cytosol. Nucleoside-triphosphatase (CTP) (EC 3.6.1.5), encoded by WP_036654879.1 or WP_084146866.1.
- CDP + H+ + Phosphoenolpyruvate → CTP + Pyruvate in the cytosol. Pyruvate kinase(4) (EC 2.7.1.40), encoded by WP_084146755.1.
- CTP + H2O → CMP + H+ + Diphosphate in the cytosol. Nucleoside triphosphate pyrophosphorylase (ctp) (EC 3.6.1.8), encoded by WP_036650067.1 or WP_036651587.1.
- CTP + Reduced thioredoxin → DCTP + H2O + Oxidized thioredoxin in the cytosol. Ribonucleoside triphosphate reductase  CTP (EC 1.17.4.2), encoded by WP_036647517.1 or WP_036650654.1 or WP_052087856.1.
- ATP + DCDP ⇌ ADP + DCTP in the cytosol. Nucleoside-diphosphate kinase (ATP:dCDP) (EC 2.7.4.6), encoded by WP_036654454.1 or WP_036657177.1.
- DCTP + H2O → DCMP + H+ + Diphosphate in the cytosol. Nucleoside triphosphate pyrophosphorylase (dctp) (EC 3.6.1.65), encoded by WP_036650067.1 or WP_036651587.1.
- ATP + DCMP ⇌ ADP + DCDP in the cytosol. Cytidylate kinase (dCMP) (EC 2.7.4.25), encoded by WP_036657227.1.
- DCMP + H2O → Deoxycytidine + Phosphate in the cytosol. 5'-nucleotidase (dCMP) (EC 3.1.3.89), encoded by WP_036651158.1 or WP_036653991.1.
- Deoxycytidine + H+ + H2O → Deoxyuridine + Ammonium in the cytosol. Deoxycytidine deaminase (EC 3.5.4.5), encoded by WP_036657962.1.
- ATP + Deoxyuridine → ADP + DUMP + H+ in the cytosol. Deoxyuridine kinase (ATP:Deoxyuridine) (EC 2.7.1.21), encoded by WP_036657490.1.
- DUMP + H2O → Deoxyuridine + Phosphate in the cytosol. 5'-nucleotidase (dUMP) (EC 3.1.3.89), encoded by WP_036650013.1 or WP_036651158.1 or WP_036653991.1 or WP_036656059.1.
- Deoxyuridine + Phosphate ⇌ 2-Deoxy-D-ribose 1-phosphate + Uracil in the cytosol. Deoxyuridine phosphorylase (EC 2.4.2.4), encoded by WP_036650799.1 or WP_036657427.1 or WP_036657429.1.
- Deoxyadenosine + Phosphate ⇌ 2-Deoxy-D-ribose 1-phosphate + Adenine in the cytosol. Purine-nucleoside phosphorylase (Deoxyadenosine) (EC 2.4.2.1), encoded by WP_036650799.1 or WP_036657429.1 or WP_036657431.1.
- Deoxyguanosine + Phosphate ⇌ 2-Deoxy-D-ribose 1-phosphate + Guanine in the cytosol. Purine-nucleoside phosphorylase (Deoxyguanosine) (EC 2.4.2.4), encoded by WP_036650799.1 or WP_036657429.1 or WP_036657431.1.
- Deoxyinosine + Phosphate ⇌ 2-Deoxy-D-ribose 1-phosphate + Hypoxanthine in the cytosol. Purine-nucleoside phosphorylase (Deoxyinosine) (EC 2.4.2.4), encoded by WP_036650799.1 or WP_036657429.1 or WP_036657431.1.
- Phosphate + Thymidine ⇌ 2-Deoxy-D-ribose 1-phosphate + Thymine in the cytosol. Thymidine phosphorylase (EC 2.4.2.4), encoded by WP_036657427.1.
- H2O + Hypoxanthine + NAD+ → H+ + NADH + Xanthine in the cytosol. Hypoxanthine dehydrogenase (EC 1.17.1.4), encoded by WP_036649290.1 or WP_036653340.1 or WP_052087780.1 or WP_084146613.1.
- Phosphate + Xanthosine ⇌ Alpha-D-Ribose 1-phosphate + Xanthine in the cytosol. Purine-nucleoside phosphorylase (Xanthosine) (EC 2.4.2.1), encoded by WP_036650799.1 or WP_036657429.1 or WP_036657431.1.
- Adenosine + Phosphate ⇌ Adenine + Alpha-D-Ribose 1-phosphate in the cytosol. Purine-nucleoside phosphorylase (Adenosine) (EC 2.4.2.1), encoded by WP_036650799.1 or WP_036657429.1 or WP_036657431.1.
- Adenine + H+ + H2O → Hypoxanthine + Ammonium in the cytosol. Adenine deaminase (EC 3.5.4.2), encoded by WP_036649282.1.
- Hypoxanthine + 5-Phospho-alpha-D-ribose 1-diphosphate → IMP + Diphosphate in the cytosol. Hypoxanthine phosphoribosyltransferase (Hypoxanthine) (EC 2.4.2.8), encoded by WP_036651565.1.
- Inosine + Phosphate ⇌ Hypoxanthine + Alpha-D-Ribose 1-phosphate in the cytosol. Purine-nucleoside phosphorylase (Inosine) (EC 2.4.2.15), encoded by WP_036650799.1 or WP_036657429.1 or WP_036657431.1.
- Guanosine + Phosphate ⇌ Guanine + Alpha-D-Ribose 1-phosphate in the cytosol. Purine-nucleoside phosphorylase (Guanosine) (EC 2.4.2.15), encoded by WP_036650799.1 or WP_036657429.1 or WP_036657431.1.
- Guanine + 5-Phospho-alpha-D-ribose 1-diphosphate → GMP + Diphosphate in the cytosol. Guanine phosphoribosyltransferase (EC 2.4.2.8), encoded by WP_036651565.1 or WP_036658197.1.
- ATP + GMP ⇌ ADP + GDP in the cytosol. Guanylate kinase (GMP:ATP) (EC 2.7.4.8), encoded by WP_036652143.1 or WP_036654864.1.
- GMP + H2O → Guanosine + Phosphate in the cytosol. 5'-nucleotidase (GMP) (EC 3.1.3.5), encoded by WP_036651158.1.
- Phosphate + Uridine ⇌ Alpha-D-Ribose 1-phosphate + Uracil in the cytosol. Pyrimidine-nucleoside phosphorylase (uracil) (EC 2.4.2.3), encoded by WP_036657427.1.
- 5-Phospho-alpha-D-ribose 1-diphosphate + Uracil → Diphosphate + UMP in the cytosol. Uracil phosphoribosyltransferase (EC 2.4.2.9), encoded by WP_036652544.1 or WP_036659184.1.
- H2O + UMP → Phosphate + Uridine in the cytosol. 5'-nucleotidase (UMP) (EC 3.1.3.5), encoded by WP_036650013.1 or WP_036651158.1 or WP_036656059.1.
- ATP + Uridine → ADP + H+ + UMP in the cytosol. Uridine kinase  ATPUridine (EC 2.7.1.48), encoded by WP_036651124.1.
- ATP + UMP ⇌ ADP + UDP in the cytosol. UMP kinase (EC 2.7.4.4), encoded by WP_036657227.1 or WP_036659083.1.
- GTP + Uridine → GDP + H+ + UMP in the cytosol. Uridine kinase (GTP:Uridine) (EC 2.7.1.48), encoded by WP_036651124.1.
- Adenine + 5-Phospho-alpha-D-ribose 1-diphosphate → AMP + Diphosphate in the cytosol. Adenine phosphoribosyltransferase (EC 2.4.2.8), encoded by WP_036658197.1.
- H2O + NAD+ + Xanthine → H+ + NADH + Urate in the cytosol. Xanthine dehydrogenase (EC 1.17.1.4), encoded by WP_036649290.1 or WP_036653340.1 or WP_052087780.1 or WP_084146613.1.
- 5-Phospho-alpha-D-ribose 1-diphosphate + Xanthine → Diphosphate + Xanthosine 5'-phosphate in the cytosol. Xanthine phosphoribosyltransferase (EC 2.4.2.8), encoded by WP_036650583.1.
- H2O + Xanthosine 5'-phosphate → Phosphate + Xanthosine in the cytosol. 5'-nucleotidase (XMP) (EC 3.1.3.5), encoded by WP_036651158.1.
- DUMP + 5,10-Methylenetetrahydrofolate → 7,8-Dihydrofolate + DTMP in the cytosol. Thymidylate synthase (EC 2.1.1.45), encoded by WP_036655991.1.
- ATP + DTMP ⇌ ADP + DTDP in the cytosol. DTMP kinase (EC 2.7.4.9), encoded by WP_036651666.1.
- ATP + DTDP ⇌ ADP + DTTP in the cytosol. Nucleoside-diphosphate kinase (ATP:dTDP) (EC 2.7.4.6), encoded by WP_036654454.1 or WP_036657177.1.
- DTTP + H2O → DTMP + H+ + Diphosphate in the cytosol. Nucleoside triphosphate pyrophosphorylase (dttp) (EC 3.6.1.19), encoded by WP_036651587.1.
- DTMP + H2O → Phosphate + Thymidine in the cytosol. 5'-nucleotidase (dTMP) (EC 3.1.3.89), encoded by WP_036650013.1 or WP_036651158.1 or WP_036653991.1 or WP_036656059.1.
- ATP + Thymidine → ADP + DTMP + H+ in the cytosol. Thymidine kinase (ATP:thymidine) (EC 2.7.1.21), encoded by WP_036657490.1.
- ATP + DUMP ⇌ ADP + DUDP in the cytosol. Uridylate kinase (dUMP) (EC 2.7.4.9), encoded by WP_036651666.1 or WP_036657227.1 or WP_036659083.1.
- ATP + DUDP ⇌ ADP + DUTP in the cytosol. Nucleoside-diphosphate kinase (ATP:dUDP) (EC 2.7.4.6), encoded by WP_036654454.1 or WP_036657177.1.
- DUTP + H2O → DUMP + H+ + Diphosphate in the cytosol. DUTP diphosphatase (EC 3.6.1.23), encoded by WP_036656378.1.
- CDP + Reduced thioredoxin → DCDP + H2O + Oxidized thioredoxin in the cytosol. Ribonucleoside-diphosphate reductase (CDP) (EC 1.17.4.1), encoded by WP_036647416.1 or WP_036654489.1 or (WP_036650659.1 and WP_036650662.1).
- 2 GTP → 2 Diphosphate + Cyclic diguanosine monophosphate in the cytosol. Diguanylate cyclase, encoded by WP_036649779.1 or WP_036652256.1 or WP_036654804.1 or WP_036658940.1 or WP_052087737.1 or WP_052087938.1 or WP_052088036.1 or WP_084146915.1.
- GTP + H+ + H2O → Ammonium + XTP in the cytosol. GTP amine hydrolysis (spontaneous), spontaneous (no gene).
- H2O + XTP → H+ + Diphosphate + Xanthosine 5'-phosphate in the cytosol. Nucleoside triphosphate pyrophosphorylase (xtp) (EC 3.6.1.66), encoded by WP_036658456.1.
- H2O + 5-Phosphoguanylyl(3->5)guanosine → 2 GMP + H+ in the cytosol. Linear diguanylate phosphodiesterase, no gene assigned.
- ATP + GDP ⇌ ADP + GTP in the cytosol. Nucleoside-diphosphate kinase (ATP:GDP) (EC 2.7.4.6), encoded by WP_036654454.1 or WP_036657177.1.
- ATP + UDP ⇌ ADP + UTP in the cytosol. Nucleoside-diphosphate kinase (ATP:UDP) (EC 2.7.4.6), encoded by WP_036654454.1 or WP_036657177.1.
- H2O + UTP → H+ + Diphosphate + UMP in the cytosol. Nucleoside triphosphate pyrophosphorylase (utp) (EC 3.6.1.8), encoded by WP_036651587.1.
- Reduced thioredoxin + UTP → DUTP + H2O + Oxidized thioredoxin in the cytosol. Ribonucleoside triphosphate reductase  UTP (EC 1.17.4.2), encoded by WP_036647517.1 or WP_036650654.1 or WP_052087856.1.
- ATP + H+ + Nicotinate D-ribonucleotide ⇌ Deamino-NAD+ + Diphosphate in the cytosol. Nicotinate-nucleotide adenylyltransferase (EC 2.7.7.18), encoded by WP_036648816.1.
- CMP + H2O → Cytidine + Phosphate in the cytosol. 5'-nucleotidase (CMP) (EC 3.1.3.91), encoded by WP_036651158.1.
- Cytidine + H+ + H2O → Ammonium + Uridine in the cytosol. Cytidine deaminase (EC 3.5.4.5), encoded by WP_036657962.1.
- ATP + Cytidine → ADP + CMP + H+ in the cytosol. ATP:cytidine 5'-phosphotransferase (EC 2.7.1.48), encoded by WP_036651124.1.
- Cytidine + GTP → CMP + GDP + H+ in the cytosol. Cytidine kinase (GTP) (EC 2.7.1.48), encoded by WP_036651124.1.
- AMP + H2O → Adenosine + Phosphate in the cytosol. 5'-nucleotidase (AMP) (EC 3.1.3.5), encoded by WP_036651158.1.
- Adenosine + ATP → ADP + AMP + H+ in the cytosol. Adenosine kinase (EC 2.7.1.74), encoded by WP_036654205.1.
- GTP + H2O → GDP + H+ + Phosphate in the cytosol. Nucleoside-triphosphatase (GTP) (EC 3.6.5.6), encoded by WP_036654879.1 or WP_084146866.1.
- GTP + H2O → GMP + H+ + Diphosphate in the cytosol. Nucleoside triphosphate pyrophosphorylase (gtp) (EC 3.6.1.8), encoded by WP_036651587.1 or WP_052088063.1.
- ATP + H2O → AMP + H+ + Diphosphate in the cytosol. Nucleoside triphosphate pyrophosphorylase (atp) (EC 3.6.1.8), encoded by WP_036651587.1.
- H+ + Phosphoenolpyruvate + UDP → Pyruvate + UTP in the cytosol. Pyruvate kinase(2) (EC 2.7.1.40), encoded by WP_084146755.1.
- GDP + H+ + Phosphoenolpyruvate → GTP + Pyruvate in the cytosol. Pyruvate kinase(3) (EC 2.7.1.40), encoded by WP_084146755.1.
- ADP + Reduced thioredoxin → DADP + H2O + Oxidized thioredoxin in the cytosol. Ribonucleoside-diphosphate reductase (ADP) (EC 1.17.4.1), encoded by WP_036647416.1 or WP_036654489.1 or (WP_036650659.1 and WP_036650662.1).
- ATP + DAMP ⇌ ADP + DADP in the cytosol. Deoxyadenylate kinase (EC 2.7.4.3), encoded by WP_036652987.1 or WP_036657102.1.
- ATP + DADP ⇌ ADP + DATP in the cytosol. Nucleoside-diphosphate kinase (ATP:dADP) (EC 2.7.4.6), encoded by WP_036654454.1 or WP_036657177.1.
- DATP + H+ + H2O → DITP + Ammonium in the cytosol. DATP amine hydrolysis (spontaneous), spontaneous (no gene).
- DITP + H2O → DIMP + H+ + Diphosphate in the cytosol. Nucleoside triphosphate pyrophosphorylase (ditp) (EC 3.6.1.66), encoded by WP_036651587.1 or WP_036658456.1.
- DIMP + H2O → Deoxyinosine + Phosphate in the cytosol. 5'-nucleotidase (dIMP), encoded by WP_036653991.1.
- DATP + H2O → DAMP + H+ + Diphosphate in the cytosol. Nucleoside triphosphate pyrophosphorylase (datp) (EC 3.6.1.19), encoded by WP_036651587.1.
- DAMP + H2O → Deoxyadenosine + Phosphate in the cytosol. 5'-nucleotidase (dAMP) (EC 3.1.3.89), encoded by WP_036651158.1 or WP_036653991.1.
- GDP + Reduced thioredoxin → DGDP + H2O + Oxidized thioredoxin in the cytosol. Ribonucleoside-diphosphate reductase (GDP) (EC 1.17.4.1), encoded by WP_036647416.1 or WP_036654489.1 or (WP_036650659.1 and WP_036650662.1).
- ATP + DGMP ⇌ ADP + DGDP in the cytosol. Deoxyguanylate kinase (dGMP:ATP) (EC 2.7.4.8), encoded by WP_036652143.1 or WP_036654864.1.
- ATP + DGDP ⇌ ADP + DGTP in the cytosol. Nucleoside-diphosphate kinase (ATP:dGDP) (EC 2.7.4.6), encoded by WP_036654454.1 or WP_036657177.1.
- DGTP + H2O → DGMP + H+ + Diphosphate in the cytosol. Nucleoside triphosphate pyrophosphorylase (dgtp) (EC 3.6.1.19), encoded by WP_036651587.1 or WP_052088063.1.
- DGMP + H2O → Deoxyguanosine + Phosphate in the cytosol. 5'-nucleotidase (dGMP) (EC 3.1.3.89), encoded by WP_036651158.1 or WP_036653991.1.
- DGTP + H2O → Deoxyguanosine + Inorganic triphosphate in the cytosol. Nucleoside triphosphate tripolyhydrolase (EC 3.1.5.1), encoded by WP_036649861.1 or WP_036653467.1.
- Reduced thioredoxin + UDP → DUDP + H2O + Oxidized thioredoxin in the cytosol. Ribonucleoside-diphosphate reductase (UDP) (EC 1.17.4.1), encoded by WP_036647416.1 or WP_036654489.1 or (WP_036650659.1 and WP_036650662.1).
- ATP + Reduced thioredoxin → DATP + H2O + Oxidized thioredoxin in the cytosol. Ribonucleoside triphosphate reductase  ATP (EC 1.17.4.2), encoded by WP_036647517.1 or WP_036650654.1 or WP_052087856.1.
- GTP + Reduced thioredoxin → DGTP + H2O + Oxidized thioredoxin in the cytosol. Ribonucleoside triphosphate reductase  GTP (EC 1.17.4.2), encoded by WP_036647517.1 or WP_036650654.1 or WP_052087856.1.

Genes: WP_036649282.1, WP_036652987.1, WP_036654205.1, WP_036658197.1, WP_036657962.1, WP_036651124.1, WP_036657227.1, WP_036657102.1, WP_036652143.1, WP_036654864.1, WP_036649779.1, WP_036652256.1, WP_036654804.1, WP_036658940.1, WP_052087737.1, WP_052087938.1, WP_052088036.1, WP_084146915.1, WP_036651666.1, WP_036657490.1, WP_036650799.1, WP_036657427.1, WP_036657429.1, WP_036656378.1, WP_036651565.1, WP_036649290.1, WP_036653340.1, WP_052087780.1, WP_084146613.1, WP_036654454.1, WP_036657177.1, WP_036648816.1, WP_036650013.1, WP_036651158.1, WP_036653991.1, WP_036656059.1, WP_036654879.1, WP_084146866.1, WP_036651587.1, WP_052088063.1, WP_036658456.1, WP_036650067.1, WP_036649861.1, WP_036653467.1, WP_036650784.1, WP_036657431.1, WP_084146755.1, WP_036647416.1, WP_036654489.1, WP_036650659.1, WP_036650662.1, WP_036647517.1, WP_036650654.1, WP_052087856.1, WP_036655991.1, WP_036659083.1, WP_036652544.1, WP_036659184.1, WP_036650583.1